DTDP-L-rhamnose biosynthesis in Bifidobacterium choloepi

Class: Carbohydrate biosynthesis. Proteins placed by automatic annotation (unreviewed entries).

Other members. Genes: F6S87_07040 (A0A6I5N3U9)
